Pathway: RNA degradation - Pyrodictium delaneyi
KEGG pathway pdl03018
Organism: Pyrodictium delaneyi (Prokaryotes > Archaea > Thermoproteota > Pyrodictium)
Projected from a reference pathway through KEGG orthologs, so not all of it need apply to this organism.
Class: Genetic Information Processing > Folding, sorting and degradation

## Genes
* Pyrde_0519: hypothetical protein [K07573]
* Pyrde_1994: ribosomal RNA-processing protein RRP4 [K03679]
* Pyrde_1992: RNase PH-related exoribonuclease [K12589]
* Pyrde_1993: ribosomal RNA-processing protein RRP41/SKI6 [K11600]
* Pyrde_1645: Enolase [K01689; EC 4.2.1.11]
* Pyrde_0056: thermosome beta subunit [K04077; EC 5.6.1.7]
* Pyrde_1652: thermosome alpha subunit [K04077; EC 5.6.1.7]
